Pectin degradation in Paracoccus haeundaensis

Class: Glycan metabolism. Proteins placed by automatic annotation (unreviewed entries).

Sub-pathway: 2-dehydro-3-deoxy-D-gluconate from pectin
Step 4 of 5: 5-dehydro-4-deoxy-D-glucuronate isomerase (EC 5.3.1.17). Genes: kduI (FHD67_10955, A0A5C4R5G5)
  5-dehydro-4-deoxy-D-glucuronate = 3-deoxy-D-glycero-2,5-hexodiulosonate [RHEA:23896]
